# Carbohydrate metabolism > oxidative pentose phosphate pathway > non-oxidative phase > ribulose-phosphate 3-epimerase

Organism: Glycine max
Source: MapMan bin assignment (PLAZA 5.0)

Genes assigned to this bin (2):
- LOC100500085 (ribulose-phosphate 3-epimerase, cytoplasmic isoform)
- LOC100527490 (putative ribulose phosphate 3-epimerase)

Identifier: 3.9.2.2
Parent bin: Carbohydrate metabolism > oxidative pentose phosphate pathway > non-oxidative phase
